Ascorbate and aldarate metabolism - Staphylococcus kloosii
KEGG pathway skl00053
Organism: Staphylococcus kloosii (Prokaryotes > Bacteria > Bacilli > Staphylococcus)
Projected from a reference pathway through KEGG orthologs, so not all of it need apply to this organism.
Class: Metabolism > Carbohydrate metabolism

[Ascorbate degradation, ascorbate => D-xylulose-5P (module M00550, complete in this genome)]
1. Ascorbate => L-Ascorbate 6-phosphate. Protein N(pi)-phospho-L-histidine + Ascorbate <=> Protein histidine + L-Ascorbate 6-phosphate (R07671, EC 2.7.1.194). Catalysed by ascorbate PTS system EIIA or EIIAB component: C7J89_00630, C7J89_03200; ascorbate PTS system EIIB component: C7J89_00635, C7J89_03205; ascorbate PTS system EIIC component: C7J89_00640, C7J89_03210.
2. L-Ascorbate 6-phosphate => 3-Dehydro-L-gulonate 6-phosphate. L-Ascorbate 6-phosphate + H2O <=> 3-Dehydro-L-gulonate 6-phosphate (R07677, EC 3.1.1.-). Catalysed by L-ascorbate 6-phosphate lactonase: C7J89_00645.
3. 3-Dehydro-L-gulonate 6-phosphate => L-Xylulose 5-phosphate. 3-Dehydro-L-gulonate 6-phosphate + H+ <=> L-Xylulose 5-phosphate + CO2 (R07125, EC 4.1.1.85). Catalysed by 3-dehydro-L-gulonate-6-phosphate decarboxylase: ulaD (C7J89_00625).
4. L-Xylulose 5-phosphate => L-Ribulose 5-phosphate. L-Ribulose 5-phosphate <=> L-Xylulose 5-phosphate (R03244, EC 5.1.3.22). Catalysed by L-ribulose-5-phosphate 3-epimerase: C7J89_00620.
5. L-Ribulose 5-phosphate <=> D-Xylulose 5-phosphate (R05850, EC 5.1.3.4). Catalysed by L-ribulose-5-phosphate 4-epimerase: araD (C7J89_00615), araD (C7J89_02125).

[Further reactions]
  beta-D-Glucuronoside => D-Glucuronate. H2O + beta-D-Glucuronoside <=> D-Glucuronate + Alcohol (R01478, EC 3.2.1.31). Catalysed by beta-glucuronidase: C7J89_03820.
  UDP-glucuronate <=> UDP-D-galacturonate (R01385, EC 5.1.3.6). Catalysed by UDP-glucuronate 4-epimerase: C7J89_06935.
  D-Glucuronolactone <=> D-Glucarate. D-Glucuronolactone + NAD+ + 2 H2O <=> D-Glucarate + NADH + H+ (R02957, EC 1.2.1.3). Catalysed by aldehyde dehydrogenase (NAD+): C7J89_02190, C7J89_05365.
  2,5-Dioxopentanoate <=> 2-Oxoglutarate. 2,5-Dioxopentanoate + NADP+ + H2O <=> 2-Oxoglutarate + NADPH + H+ (R00264, EC 1.2.1.3). Catalysed by aldehyde dehydrogenase (NAD+): C7J89_02190, C7J89_05365.

[Modules complete in this genome]
  Ascorbate degradation, ascorbate => D-xylulose-5P (M00550)
